Organism: Paraperlucidibaca baekdonensis. Proteins placed by automatic annotation (unreviewed entries).

Sub-pathway: XMP from IMP
Step 1 of 1: IMP dehydrogenase (EC 1.1.1.205). Genes: guaB (DFR26_0993, A0A3E0H5M7)
  IMP + NAD(+) + H2O = XMP + NADH + H(+) [RHEA:11708]

Pathway: XMP biosynthesis via de novo pathway (purine metabolism) in Paraperlucidibaca baekdonensis.
